A KEGG organism pathway
Organism: Chryseobacterium salivictor (Prokaryotes > Bacteria > Bacteroidota > Chryseobacterium)
The steps and any description are KEGG's general ones. This genome's genes are matched to them by orthology.
Only part of this genome's gene assignments is listed here.

Reaction sequence 1
Step 1: D-Glucose 1-phosphate => dTDP-glucose. dTTP + D-Glucose 1-phosphate <=> Diphosphate + dTDP-glucose (R02328, EC 2.7.7.24). Catalysed by glucose-1-phosphate thymidylyltransferase: rmlA (NBC122_00342), cugP_1 (NBC122_00660).
Step 2: dTDP-glucose => dTDP-4-oxo-6-deoxy-D-glucose. dTDP-glucose <=> dTDP-4-oxo-6-deoxy-D-glucose + H2O (R06513, EC 4.2.1.46). Catalysed by dTDP-glucose 4,6-dehydratase: rfbB (NBC122_00344).
Step 3: dTDP-4-oxo-6-deoxy-D-glucose <=> dTDP-4-dehydro-beta-L-rhamnose (R06514, EC 5.1.3.13). Catalysed by dTDP-4-dehydrorhamnose 3,5-epimerase: rfbC (NBC122_00345).
Step 4: dTDP-4-dehydro-beta-L-rhamnose => dTDP-L-rhamnose. dTDP-L-rhamnose + NADP+ <=> dTDP-4-dehydro-beta-L-rhamnose + NADPH + H+ (R02777, EC 1.1.1.133). Catalysed by dTDP-4-dehydrorhamnose reductase: rmlD (NBC122_00682).

This pathway is Polyketide sugar unit biosynthesis - Chryseobacterium salivictor.
KEGG pathway csal00523
Class: Metabolism > Metabolism of terpenoids and polyketides

Modules complete in this genome
dTDP-L-Rha biosynthesis, Glc-1P => dTDP-L-Rha (M00793)
